Organism: Aquilegia oxysepala
Source: MapMan bin assignment (PLAZA 5.0)

Genes assigned to this bin (1):
- Aqoxy6G00985

MapMan bin: Protein biosynthesis > aminoacyl-tRNA synthetase activities > glutamyl-tRNA-dependent amidotransferase complex > component GatC
Identifier: 17.2.8.3
Parent bin: Protein biosynthesis > aminoacyl-tRNA synthetase activities > glutamyl-tRNA-dependent amidotransferase complex
